One subsystem of EMBL GEMs Lactobacillus equigenerosi DSM 18793 JCM 14505, a genome-scale metabolic model of Lactobacillus equigenerosi DSM 18793 JCM 14505: 3 reactions and 3 genes.
The model file names no subsystems; reactions are grouped by the subsystem or pathway that their identifiers have in BiGG, VMH, KEGG or MetaCyc, so a group may be only a fragment of its pathway.

reaction | equation | compartment | EC | gene rule | PMID
Acetyl-CoA synthetase | Acetate + ATP + CoA → Acetyl-CoA + AMP + Diphosphate | cytosol | 6.2.1.1 | - | -
Phosphotransacetylase | Acetyl-CoA + Phosphate ⇌ Acetyl phosphate + CoA | cytosol | 2.3.1.8 | WP_054652030.1 | -
D-lactate dehydrogenase | D-Lactate + NAD+ ⇌ H+ + NADH + Pyruvate | cytosol | 1.1.1.28 | WP_054652230.1 or WP_054653338.1 | -

Genes: WP_054652230.1, WP_054653338.1, WP_054652030.1

Subsystem: Pyruvate metabolism